# RNA biosynthesis > transcriptional regulation > transcription factor (C2H2-ZF)

Organism: Triticum aestivum
Source: MapMan bin assignment (PLAZA 5.0)

Genes assigned to this bin (381):
LOC100136959, LOC100141382, LOC100141383, LOC100141384, LOC100192185, LOC100682502, LOC101290676, LOC123039812, LOC123040512, LOC123041069, LOC123041441, LOC123041497, LOC123041521, LOC123041809, LOC123044092, LOC123044322, LOC123044349, LOC123044424, LOC123045359, LOC123046294, LOC123047569, LOC123048595, LOC123049071, LOC123049285, LOC123049497,
LOC123049772, LOC123049773, LOC123050939, LOC123052187, LOC123052214, LOC123052287, LOC123053195, LOC123053406, LOC123054157, LOC123055376, LOC123057030, LOC123057406, LOC123057412, LOC123057413, LOC123057627, LOC123058228, LOC123058762, LOC123058763, LOC123058809, LOC123060357, LOC123060879, LOC123061325, LOC123062275, LOC123062746, LOC123064217,
LOC123064219, LOC123065267, LOC123065896, LOC123065902, LOC123065903, LOC123065966, LOC123068886, LOC123069538, LOC123069963, LOC123071032, LOC123071487, LOC123071570, LOC123072233, LOC123072856, LOC123072948, LOC123073536, LOC123073551, LOC123073818, LOC123074163, LOC123074397, LOC123074956, LOC123074959, LOC123074998, LOC123075009, LOC123075146,
LOC123076372, LOC123076993, LOC123077335, LOC123077409, LOC123077412, LOC123078024, LOC123078425, LOC123079406, LOC123079907, LOC123080475, LOC123081543, LOC123081842, LOC123082058, LOC123082140, LOC123082743, LOC123083752, LOC123084945, LOC123085215, LOC123085224, LOC123085270, LOC123085372, LOC123085823, LOC123085835, LOC123086835, LOC123086919,
LOC123086945, LOC123087421, LOC123089265, LOC123089384, LOC123089673, LOC123089674, LOC123090482, LOC123091883, LOC123091914, LOC123092668, LOC123092823, LOC123092840, LOC123092963, LOC123093118, LOC123094488, LOC123094492, LOC123094611, LOC123094719, LOC123094946, LOC123094962, LOC123097972, LOC123098125, LOC123098387, LOC123099574, LOC123099582,
LOC123099586, LOC123099701, LOC123099771, LOC123099784, LOC123100017, LOC123100143, LOC123100338, LOC123100402, LOC123100438, LOC123100439, LOC123100682, LOC123101721, LOC123102418, LOC123103529, LOC123103928, LOC123104152, LOC123104708, LOC123104761, LOC123104830, LOC123105322, LOC123106414, LOC123106940, LOC123106952, LOC123107077, LOC123107079,
LOC123107127, LOC123107706, LOC123107707, LOC123107708, LOC123108211, LOC123108213, LOC123108214, LOC123108218, LOC123108220, LOC123108222, LOC123108223, LOC123108224, LOC123108225, LOC123108227, LOC123108228, LOC123108281, LOC123108282, LOC123108283, LOC123110591, LOC123111747, LOC123112158, LOC123112385, LOC123113052, LOC123113111, LOC123115204,
LOC123115531, LOC123116061, LOC123116201, LOC123116202, LOC123116203, LOC123116248, LOC123116858, LOC123116860, LOC123116861, LOC123117484, LOC123117486, LOC123117487, LOC123117488, LOC123117489, LOC123117490, LOC123117491, LOC123117492, LOC123117493, LOC123117497, LOC123117498, LOC123117501, LOC123117642, LOC123118825, LOC123119620, LOC123121307,
LOC123121699, LOC123121909, LOC123122571, LOC123122640, LOC123123111, LOC123123481, LOC123124143, LOC123124144, LOC123124206, LOC123124404, LOC123124677, LOC123124690, LOC123124828, LOC123124872, LOC123125439, LOC123125440, LOC123125986, LOC123125987, LOC123125988, LOC123125989, LOC123125990, LOC123125991, LOC123125992, LOC123125993, LOC123125994,
LOC123125995, LOC123125997, LOC123125999, LOC123126001, LOC123126002, LOC123126098, LOC123127505, LOC123127940, LOC123127971, LOC123128596, LOC123130752, LOC123130755, LOC123132311, LOC123133119, LOC123133754, LOC123133842, LOC123134315, LOC123134316, LOC123135063, LOC123137148, LOC123137657, LOC123137698, LOC123138471, LOC123139975, LOC123141233,
LOC123141607, LOC123141609, LOC123141610, LOC123144637, LOC123145069, LOC123145718, LOC123146249, LOC123147092, LOC123147094, LOC123147095, LOC123148479, LOC123149658, LOC123150132, LOC123151195, LOC123151229, LOC123151301, LOC123151990, LOC123152593, LOC123152692, LOC123156527, LOC123157106, LOC123157875, LOC123159515, LOC123160391, LOC123161320,
LOC123162376, LOC123162422, LOC123162483, LOC123162566, LOC123163190, LOC123163682, LOC123163693, LOC123163705, LOC123163989, LOC123163994, LOC123164132, LOC123164139, LOC123164450, LOC123164627, LOC123166798, LOC123167698, LOC123167830, LOC123168813, LOC123168871, LOC123169215, LOC123169425, LOC123169700, LOC123170148, LOC123172203, LOC123172319,
LOC123172637, LOC123172677, LOC123173854, LOC123173856, LOC123175913, LOC123176671, LOC123180961, LOC123182181, LOC123184132, LOC123184637, LOC123185036, LOC123185071, LOC123185519, LOC123185866, LOC123185867, LOC123186904, LOC123188077, LOC123188114, LOC123189111, LOC123190047, LOC123191187, LOC543182, LOC543350, TraesCS1B03G0821800, TraesCS1D03G0746000,
TraesCS2A03G0617200, TraesCS2A03G0811700, TraesCS2A03G1064400, TraesCS2B03G0743300, TraesCS2B03G1099900, TraesCS2B03G1189500, TraesCS2D03G0752100, TraesCS2D03G1005500, TraesCS3A03G0005000, TraesCS3A03G0880100, TraesCS3A03G0943100, TraesCS3A03G1168600, TraesCS3B03G0106600, TraesCS3B03G1075600, TraesCS3B03G1297700, TraesCS3B03G1297800, TraesCS3B03G1399100, TraesCS3D03G1114100, TraesCS4A03G0071500, TraesCS4A03G0485100, TraesCS4A03G1018600, TraesCS4B03G0326600, TraesCS4B03G0828200, TraesCS4D03G0005000, TraesCS4D03G0556100,
TraesCS4D03G0641000, TraesCS5A03G0954900, TraesCS5A03G1025000, TraesCS5A03G1123700, TraesCS5A03G1124300, TraesCS5A03G1126100, TraesCS5A03G1228200, TraesCS5A03G1254700, TraesCS5B03G0462000, TraesCS5B03G0871600, TraesCS5B03G0910600, TraesCS5B03G1190500, TraesCS5B03G1192700, TraesCS5D03G0527200, TraesCS5D03G0797000, TraesCS5D03G0800400, TraesCS5D03G0801300, TraesCS5D03G0910500, TraesCS5D03G1076300, TraesCS6A03G0348100, TraesCS6A03G1013300, TraesCS6D03G0302500, TraesCS7A03G0302900, TraesCS7A03G1318100, TraesCS7B03G0075300,
TraesCS7B03G0319800, TraesCS7B03G1248900, TraesCS7D03G0285800, TraesCS7D03G1244400, TraesCSU03G0205500, TraesCSU03G0416700

Identifier: 15.5.15
Parent bin: RNA biosynthesis > transcriptional regulation
